Pyruvate fermentation to lactate in Slackia isoflavoniconvertens

Class: Fermentation. Proteins placed by automatic annotation (unreviewed entries).

Sub-pathway: (S)-lactate from pyruvate
Step 1 of 1: L-lactate dehydrogenase (EC 1.1.1.27). Genes: ldh (DMP05_02095, A0A3N0IJX3)
  (S)-lactate + NAD(+) = pyruvate + NADH + H(+) [RHEA:23444]
